EMBL GEMs Chromobacterium subtsugae PRAA4 1, a genome-scale metabolic model of Chromobacterium subtsugae PRAA4 1: subsystems with one or two reactions
The model file names no subsystems; reactions are grouped by the subsystem or pathway that their identifiers have in BiGG, VMH, KEGG or MetaCyc, so a group may be only a fragment of its pathway.

1. 3-oxoadipyl-CoA thiolase, EC 2.3.1.174
   Coenzyme A + 3-Oxoadipyl-CoA => Acetyl-CoA + Succinyl-CoA  (cytosol)
   Genes: WP_065202496.1
Subsystem: Benzoate degradation

1. 4-Aminobutyraldehyde:NAD+ oxidoreductase, EC 1.2.1.3
   4-Aminobutanal + H2O + Nicotinamide adenine dinucleotide phosphate => 4-Aminobutanoate + 2 H+ + Nicotinamide adenine dinucleotide phosphate - reduced  (cytosol)
   Genes: adh [WP_043575134_1]
Subsystem: Urea cycle and metabolism of amino groups

1. Phosphoacetylglucosamine mutase, EC 5.4.2.3
   N-Acetyl-D-glucosamine 6-phosphate <=> N-Acetyl-D-glucosamine 1-phosphate  (cytosol)
Subsystem: Aminosugars metabolism

1. Acetyl-CoA synthase (propionate), EC 6.2.1.17
   ATP + Coenzyme A + Propionate (n-C3:0) => AMP + Propanoyl-CoA + Diphosphate  (cytosol)
   Genes: U6151_RS16100 [WP_043577799_1]
2. (S)-Methylmalonate semialdehyde:NAD+ oxidoreductase (CoA-propanoylating), EC 1.2.1.27
   Coenzyme A + Nicotinamide adenine dinucleotide + (S)-Methylmalonate semialdehyde => CO2 + Nicotinamide adenine dinucleotide - reduced + Propanoyl-CoA  (cytosol)
   Genes: U6151_RS14450 [WP_043580092_1] or WP_065202419.1
Subsystem: Propanoate metabolism

1. Adenosine kinase
   Adenosine + GTP => AMP + GDP + H+  (cytosol)
   Genes: U6151_RS22130 [WP_043571885_1]
2. Adenosine kinase
   Adenosine + DGTP => AMP + DGDP + H+  (cytosol)
   Genes: U6151_RS22130 [WP_043571885_1]
Subsystem: Purine synthesis

1. 4 amino 5 hydroxymethyl 2 methylpyrimidine synthetase
   5-amino-1-(5-phospho-D-ribosyl)imidazole + 2 H+ => 4-Amino-5-hydroxymethyl-2-methylpyrimidine + Glycolaldehyde + Phosphate  (cytosol)
Subsystem: Thiamine metabolism

1. Phosphoribosylaminoimidazole carboxylase  ATP dependent
   5-amino-1-(5-phospho-D-ribosyl)imidazole + ATP + CO2 + H2O => 5-amino-1-(5-phospho-D-ribosyl)imidazole-4-carboxylate + ADP + 2 H+ + Phosphate  (cytosol)
   Genes: purE [WP_043572872_1] and WP_047237062.1
Subsystem: Purine metabolism (De novo)

1. L-alanine dehydrogenase, EC 1.4.1.1
   L-Alanine + H2O + Nicotinamide adenine dinucleotide => H+ + Nicotinamide adenine dinucleotide - reduced + Ammonium + Pyruvate  (cytosol)
   Genes: ald [WP_043572483_1]
2. Ornithine transacetylase, EC 2.3.1.35
   N2-Acetyl-L-ornithine + L-Glutamate <=> N-Acetyl-L-glutamate + Ornithine  (cytosol)
   Genes: argJ [WP_043579678_1] or WP_047237308.1
Subsystem: Amino Acid Metabolism

1. Aldehyde dehydrogenase  formaldehyde  NAD, EC 1.2.1.46
   Formaldehyde + H2O + Nicotinamide adenine dinucleotide => Formate + 2 H+ + Nicotinamide adenine dinucleotide - reduced  (cytosol)
   Genes: WP_047238086.1
Subsystem: Redox Metabolism

1. S-adenosylmethione:2-demthylmenaquinone methyltransferase (menaquinone 8)
   2-Demethylmenaquinone 8 + S-Adenosyl-L-methionine + H+ => S-Adenosyl-L-homocysteine + Menaquinol 8  (cytosol)
   Genes: U6151_RS22645 [WP_043571704_1]
Subsystem: Ubiquinone Biosynthesis

1. L-arginine transport via ABC system, EC 3.6.3.21
   ATP [cytosol] + H2O [cytosol] + L-Arginine [extracellular space] => ADP [cytosol] + L-Arginine [cytosol] + H+ [cytosol] + Phosphate [cytosol]
   Genes: U6151_RS04110 [WP_043577019_1] and U6151_RS04115 [WP_043577020_1] and U6151_RS04120 [WP_043577024_1] and U6151_RS04125 [WP_043577203_1]
2. L-lysine transport via ABC system, EC 3.6.3.21
   ATP [cytosol] + H2O [cytosol] + L-Lysine [extracellular space] => ADP [cytosol] + H+ [cytosol] + L-Lysine [cytosol] + Phosphate [cytosol]
   Genes: U6151_RS04110 [WP_043577019_1] and U6151_RS04115 [WP_043577020_1] and U6151_RS04120 [WP_043577024_1] and U6151_RS04125 [WP_043577203_1]
Subsystem: ATP-driven transport

1. Betaine-aldehyde dehydrogenase, EC 1.2.1.8
   Betaine aldehyde + H2O + Nicotinamide adenine dinucleotide phosphate => Glycine betaine + 2 H+ + Nicotinamide adenine dinucleotide phosphate - reduced  (cytosol)
Subsystem: Alternate Carbon and Nitrogen source, Amines and Polyamines Metabolism

1. Nicotinamide adenine dinucleotide phosphate cyclase
   Nicotinamide adenine dinucleotide phosphate => NMN + 3',5'-cyclic adenosine monophosphate-2'-phosphate  (cytosol)
   Genes: U6151_RS18150 [WP_043575518_1]
2. 3',5'-cyclic adenylate-2'-phosphate 2'-phosphatase
   H2O + 3',5'-cyclic adenosine monophosphate-2'-phosphate => CAMP + H+ + Phosphate  (cytosol)
Subsystem: Nucleotide Metabolism

1. Cellobiose phosphorylase, EC 2.4.1.20
   Phosphate + Cellobiose <=> D-Glucose 1-phosphate + D-Glucose  (cytosol)
Subsystem: Cellulose Metabolism

1. Choline dehydrogenase, EC 1.1.1.1
   Choline + Nicotinamide adenine dinucleotide => Betaine aldehyde + H+ + Nicotinamide adenine dinucleotide - reduced  (cytosol)
   Genes: WP_047248929.1 or WP_065202558.1 or U6151_RS18305 [WP_099049682_1]
2. D amino acid oxidase, EC 1.4.3.3
   D-Alanine + H2O + O2 => Hydrogen peroxide + Ammonium + Pyruvate  (cytosol)
   Genes: hcnC [WP_043577954_1]
Subsystem: Other Amino Acid Metabolism

1. Cyanate transport via proton symport
   Cyanate [extracellular space] + H+ [extracellular space] => Cyanate [cytosol] + H+ [cytosol]
   Genes: WP_047236176.1
2. D-glucarate transport via proton symport, reversible
   D-Glucarate [extracellular space] + H+ [extracellular space] <=> D-Glucarate [cytosol] + H+ [cytosol]
Subsystem: Putative Transporters

1. L-cysteine, EC 4.2.1.22
   Hydrogen sulfide + L-Serine => L-Cysteine + H2O  (cytosol)
   Genes: U6151_RS07475 [WP_043574761_1]
2. SER AL, EC 4.3.1.19
   L-Serine => H+ + Pyruvate + Ammonia  (cytosol)
   Genes: WP_047244536.1
Subsystem: Glycine, serine and threonine metabolism

1. Deoxyguanosine kinase, EC 2.7.1.113, 2.7.1.145, 2.7.1.74
   ATP + Deoxyguanosine => ADP + DGMP + H+  (cytosol)
   Genes: U6151_RS16740 [WP_043573946_1]
Subsystem: Purine metabolism

1. GTP cyclohydrolase II
   GTP + 3 H2O => Formate + 2 H+ + Diphosphate + 2 5 Diamino 6 hydroxy 4 5 phosphoribosylamino pyrimidine  (cytosol)
   Genes: ribBA [WP_043577294_1] or ribA [WP_047243987_1] or WP_080509620.1
2. Diaminohydroxyphosphoribosylaminopyrimidine deaminase
   H+ + H2O + 2 5 Diamino 6 hydroxy 4 5 phosphoribosylamino pyrimidine => 5-Amino-6-(5'-phosphoribosylamino)uracil + Ammonium  (cytosol)
   Genes: WP_047243829.1
Subsystem: Riboflavin metabolism

1. Formate dehydrogenase, EC 1.2.1.2
   Formate + Nicotinamide adenine dinucleotide => CO2 + Nicotinamide adenine dinucleotide - reduced  (cytosol)
   Genes: fdhD [WP_047244475_1] and WP_065202028.1
Subsystem: Methane metabolism

1. GADktpp, EC 1.1.99.3
   Flavin adenine dinucleotide oxidized [cytosol] + D-Gluconate [periplasm] <=> Flavin adenine dinucleotide reduced [cytosol] + 2-Dehydro-D-gluconate [periplasm]
   Genes: WP_065202483.1 and WP_065202828.1
Subsystem: Glycolysis

1. D-Glyceraldehyde dehydrogenase, EC 1.2.1.3
   D-Glyceraldehyde + H2O + Nicotinamide adenine dinucleotide => (R)-Glycerate + 2 H+ + Nicotinamide adenine dinucleotide - reduced  (cytosol)
   Genes: adh [WP_043575134_1]
Subsystem: Glycerolipid metabolism

1. Glycolate dehydrogenase (NAD), EC 1.1.1.79
   Glyoxylate + H+ + Nicotinamide adenine dinucleotide - reduced => Glycolate + Nicotinamide adenine dinucleotide  (cytosol)
   Genes: U6151_RS16205 [WP_043577838_1]
2. Glycolate dehydrogenase (NADP), EC 1.1.1.79
   Glyoxylate + H+ + Nicotinamide adenine dinucleotide phosphate - reduced => Glycolate + Nicotinamide adenine dinucleotide phosphate  (cytosol)
   Genes: U6151_RS16205 [WP_043577838_1]
Subsystem: Glyoxylate Metabolism

1. Glyoxalase I; Ni-dependent, EC 4.4.1.5
   (R)-S-Lactoylglutathione <=> Reduced glutathione + Methylglyoxal  (cytosol)
   Genes: gloA [WP_043577988_1]
Subsystem: Calvin cycle/Pentose phosphate pathway

1. Glutathione peridoxase, EC 1.11.1.9
   2 Reduced glutathione + Hydrogen peroxide => Oxidized glutathione + 2 H2O  (cytosol)
   Genes: U6151_RS05355 [WP_043578709_1] or U6151_RS19115 [WP_043580543_1] or WP_047236361.1
Subsystem: Glutathione metabolism

1. Hydroxymethylglutaryl-CoA lyase, EC 4.1.3.4
   Hydroxymethylglutaryl CoA => Acetoacetate + Acetyl-CoA  (cytosol)
   Genes: U6151_RS16095 [WP_043577796_1]
Subsystem: Terpenoid backbone biosynthesis

1. 2C-methyl-D-erythritol 2,4 cyclodiphosphate dehydratase
   2-C-methyl-D-erythritol 2,4-cyclodiphosphate + H+ => 1-hydroxy-2-methyl-2-(E)-butenyl 4-diphosphate + H2O  (cytosol)
   Genes: WP_047236367.1
Subsystem: Polyprenyl Metabolism

1. Methylmalonate-semialdehyde dehydrogenase (propanol), EC 1.2.1.87
   Coenzyme A + Nicotinamide adenine dinucleotide + Propanal <=> H+ + Nicotinamide adenine dinucleotide - reduced + Propanoyl-CoA  (cytosol)
Subsystem: 1 2 Propanediol Catabolism

1. Methylmalonate-semialdehyde dehydrogenase (malonic semialdehyde), EC 1.2.1.27
   Coenzyme A + Malonate semialdehyde + Nicotinamide adenine dinucleotide => Acetyl-CoA + CO2 + Nicotinamide adenine dinucleotide - reduced  (cytosol)
Subsystem: Inositol Metabolism

1. Maltose phosphorylase, EC 2.4.1.8
   Maltose + Phosphate => D-Glucose + Beta D Glucose 1 phosphate  (cytosol)
Subsystem: Starch and sucrose metabolism

1. NADH dehydrogenase
   3 H+ [cytosol] + Nicotinamide adenine dinucleotide - reduced [cytosol] + Ubiquinone [cytosol] => Nicotinamide adenine dinucleotide [cytosol] + 2 H+ [extracellular space] + Ubiquinol [cytosol]
   Genes: nuoF [WP_043580275_1] or WP_047237180.1
2. Succinate dehydrogenase cytochrome b
   Flavin adenine dinucleotide reduced + Ubiquinone => Flavin adenine dinucleotide oxidized + Ubiquinol  (cytosol)
   Genes: WP_047237624.1
Subsystem: Energy Metabolism

1. NADPHQR
   H+ + Nicotinamide adenine dinucleotide phosphate - reduced + Menaquinone 6 => Nicotinamide adenine dinucleotide phosphate + Menaquinol 6  (cytosol)
   Genes: WP_047238375.1
Subsystem: Respiratory chain

1. Ammomnium proton dissociation
   H+ + Ammonia <=> Ammonium  (cytosol)
   Genes: none (spontaneous)
Subsystem: Other

1. Nucleoside-triphosphatase (ATP), EC 3.6.4.9
   ATP + H2O => ADP + H+ + Phosphate  (cytosol)
   Genes: ftsH [WP_043578675_1] or hscA [WP_043580511_1] or WP_047236705.1 or WP_065202035.1
2. ATP maintenance requirement, EC 3.6.1.15, 3.6.1.3, 3.6.1.5
   ATP + H2O => ADP + H+ + Phosphate  (cytosol)
   Genes: none (spontaneous)
Subsystem: Biomass and maintenance functions

1. NTRARz
   Nitrate + Reduced thioredoxin => H2O + Nitrite + Oxidized thioredoxin  (cytosol)
   Genes: U6151_RS05730 [WP_043576674_1]
Subsystem: Nitrite metabolism

1. Ornithine transport via ABC system, EC 3.6.3.21
   ATP [cytosol] + H2O [cytosol] + Ornithine [extracellular space] => ADP [cytosol] + H+ [cytosol] + Ornithine [cytosol] + Phosphate [cytosol]
   Genes: U6151_RS04110 [WP_043577019_1] and U6151_RS04115 [WP_043577020_1] and U6151_RS04120 [WP_043577024_1] and U6151_RS04125 [WP_043577203_1]
Subsystem: ORN transport

1. Pyruvate dehydrogenase (lipoamide), EC 1.2.4.1
   H+ + Pyruvate + Lipoamide => CO2 + S-Acetyldihydrolipoamide  (cytosol)
   Genes: aceE [WP_043578958_1]
2. Pyruvate dehydrogenase (dihydrolipoamide) reversible, EC 2.3.1.12
   Coenzyme A + S-Acetyldihydrolipoamide <=> Acetyl-CoA + Dihydrolipoamide  (cytosol)
   Genes: WP_065202180.1
Subsystem: Gluconeogenesis

1. L-Phenylalanine carboxy-lyase, EC 4.1.1.53
   H+ + L-Phenylalanine => CO2 + Phenethylamine  (cytosol)
   Genes: WP_065202610.1
2. Phenethylamine oxidase, EC 1.4.3.6
   H2O + O2 + Phenethylamine => Hydrogen peroxide + Ammonium + Phenylacetaldehyde  (cytosol)
Subsystem: Phenylalanine metabolism

1. PLCD
   H2O + Phosphatidyl 1D myo inositol => 1,2-Diacyl-sn-glycerol (dihexadecanoyl, n-C16:0) + H+ + 1D-myo-Inositol 1-phosphate  (cytosol)
   Genes: U6151_RS04330 [WP_043577097_1]
Subsystem: Fatty Acid Metabolism

1. Polyphosphate kinase
   ATP + Diphosphate => ADP + Inorganic triphosphate  (cytosol)
   Genes: ppk1 [WP_043574440_1] or WP_047236622.1
2. Polyphosphate kinase
   ATP + Phosphate => ADP + Diphosphate  (cytosol)
   Genes: WP_047236622.1
Subsystem: Respiration

1. Pyridoxine oxidase, EC 1.4.3.5
   O2 + Pyridoxine => Hydrogen peroxide + Pyridoxal  (cytosol)
   Genes: pdxH [WP_043572928_1] or WP_065201859.1
Subsystem: Vitamin B6 metabolism

1. Pyridoxal oxidase, EC 1.4.3.5
   2 Hydrogen peroxide + Pyridoxamine => 2 H2O + Ammonium + 0.5 O2 + Pyridoxal  (cytosol)
   Genes: pdxH [WP_043572928_1]
Subsystem: Pyridoxine Metabolism

1. Raffinose hydrolase, EC 3.2.1.26
   H2O + Raffinose => D-Fructose + Melibiose  (periplasm)
Subsystem: Alternate Carbon source

1. Ribitol transport in via proton symporter
   H+ [extracellular space] + Ribitol [extracellular space] => H+ [cytosol] + Ribitol [cytosol]
2. Ribitol dehydrogenase, EC 1.1.1.56
   Nicotinamide adenine dinucleotide + Ribitol <=> H+ + Nicotinamide adenine dinucleotide - reduced + D-Ribulose  (cytosol)
   Genes: WP_047236315.1
Subsystem: Pentose and glucuronate interconversions

1. Serine-pyruvate aminotransferase, EC 2.6.1.51
   Pyruvate + L-Serine <=> L-Alanine + Hydroxypyruvate  (cytosol)
Subsystem: Alanine, aspartate and glutamate metabolism

1. Succinyl-coA reductase (NADPH), EC 1.2.1.76
   H+ + Nicotinamide adenine dinucleotide phosphate - reduced + Succinyl-CoA <=> Coenzyme A + Nicotinamide adenine dinucleotide phosphate + Succinic semialdehyde  (cytosol)
   Genes: gabD [WP_043579708_1]
Subsystem: Oxidoreduction of electron transfer metabolites

1. Succinate transport via ABC system
   ATP [cytosol] + H2O [cytosol] + Succinate [extracellular space] => ADP [cytosol] + H+ [cytosol] + Phosphate [cytosol] + Succinate [cytosol]
   Genes: WP_065202939.1
Subsystem: SUCC transport

1. Succinate dehydrogenase (periplasm)
   Succinate [cytosol] + Plastoquinone [periplasm] => Fumarate [cytosol] + Plastoquinol [periplasm]
Subsystem: Photosynthesis

1. Succinate:fumarate antiporter
   Succinate [cytosol] + Fumarate [extracellular space] <=> Fumarate [cytosol] + Succinate [extracellular space]
   Genes: WP_047238075.1
Subsystem: FUM transport

1. Hydrogen peroxide reductase (thioredoxin), EC 1.11.1.16
   Hydrogen peroxide + Reduced thioredoxin => 2 H2O + Oxidized thioredoxin  (cytosol)
   Genes: (trxA [WP_043574059_1] and WP_047238142.1) or (WP_047238142.1 and WP_065202750.1)
Subsystem: Cofactor and Prosthetic Group Metabolism

1. Tryptophan transaminase, EC 2.6.1.27
   2-Oxoglutarate + L-Tryptophan <=> L-Glutamate + Indolepyruvate  (cytosol)
   Genes: U6151_RS01655 [WP_043575037_1] or U6151_RS15120 [WP_047238484_1] or WP_065202393.1 or WP_065202601.1
Subsystem: Tryptophan metabolism